interleukin-12 signaling pathway
Ictidomys tridecemlineatus, Rat Genome Database Pathway Ontology annotations

Interleukin-12 signaling activates the Jak-Stat intracellular cascade and promotes the differentiation and proliferation of Th1 cells and the production of interferon-gamma.

Identifier: PW:0000914
Parent terms: is a interleukin-12 family mediated signaling pathway
Evidence codes: ISO sequence orthology

Genes annotated directly: ISO from PID (57):
Lck, Il18, Il4, Gzma, Ppp3ca, Cd8a, Fos, B2m, Il18r1, Sphk2, Rab7a, Il12b, Map2k6, Mtor, Ppp3cb, Il2rg, Cd3g, Stat1, Il2, Tbx21, Stat4, Relb, Ppp3r1, Nfkb2, Tyk2,
Gadd45b, Cd8b, Socs1, Cd3d, Il2ra, Il12rb2, Rela, Atf2, Hlx, Map2k3, Jak2, Eomes, Il2rb, Il1r1, Faslg, Ifng, Stat5a, Il12rb1, Stat6, Mapk14, Ripk2, LOC101969065, Il18rap, Nfkb1, Gadd45g,
Cd4, Cd247, Il12a, Stat3, Nos2, Il1b, Cd3e
